# Arginine and proline metabolism - Leptospira gorisiae
KEGG pathway lgor00330
Organism: Leptospira gorisiae (Prokaryotes > Bacteria > Spirochaetota > Leptospira)
Projected from a reference pathway through KEGG orthologs, so not all of it need apply to this organism.
Only part of this genome's gene assignments is listed here.
Class: Metabolism > Amino acid metabolism

[Proline biosynthesis, glutamate => proline (module M00015, complete in this genome)]
(1) L-Glutamate => L-Glutamyl 5-phosphate. ATP + L-Glutamate <=> ADP + L-Glutamyl 5-phosphate (R00239, EC 2.7.2.11). Catalysed by glutamate 5-kinase: proB (AB3N59_13880).
(2) L-Glutamyl 5-phosphate => L-Glutamate 5-semialdehyde. Reaction R03313.
(3) L-Glutamate 5-semialdehyde <=> (S)-1-Pyrroline-5-carboxylate. L-Glutamate 5-semialdehyde <=> (S)-1-Pyrroline-5-carboxylate + H2O (R03314). Non-enzymatic.
(4) (S)-1-Pyrroline-5-carboxylate <=> L-Proline. L-Proline + NADP+ <=> (S)-1-Pyrroline-5-carboxylate + NADPH + H+ (R01251, EC 1.5.1.2). Catalysed by pyrroline-5-carboxylate reductase: proC (AB3N59_11920).

[Further reactions]
  S-Adenosyl-L-methionine => S-Adenosylmethioninamine. S-Adenosyl-L-methionine + H+ <=> S-Adenosylmethioninamine + CO2 (R00178, EC 4.1.1.50). Catalysed by S-adenosylmethionine decarboxylase: speD (AB3N59_18410).
  (S)-1-Pyrroline-5-carboxylate <=> L-Proline. L-Proline + NAD+ <=> (S)-1-Pyrroline-5-carboxylate + NADH + H+ (R01248, EC 1.5.1.2). Catalysed by pyrroline-5-carboxylate reductase: proC.
  4-Guanidinobutanamide => 4-Guanidinobutanoate. 4-Guanidinobutanamide + H2O <=> 4-Guanidinobutanoate + Ammonia (R03180, EC 3.5.1.4). Catalysed by amidase: AB3N59_14710.
  Creatinine => N-Methylhydantoin. Creatinine + H2O <=> N-Methylhydantoin + Ammonia (R02922, EC 3.5.4.21). Catalysed by cytosine/creatinine deaminase: AB3N59_18065.
  L-1-Pyrroline-3-hydroxy-5-carboxylate => Hydroxyproline. Hydroxyproline + NAD+ <=> L-1-Pyrroline-3-hydroxy-5-carboxylate + NADH + H+ (R03291, EC 1.5.1.2). Catalysed by pyrroline-5-carboxylate reductase: proC.
  L-1-Pyrroline-3-hydroxy-5-carboxylate => Hydroxyproline. Hydroxyproline + NADP+ <=> L-1-Pyrroline-3-hydroxy-5-carboxylate + NADPH + H+ (R03293, EC 1.5.1.2). Catalysed by pyrroline-5-carboxylate reductase: proC.
  L-erythro-4-Hydroxyglutamate => (4R)-4-Hydroxy-2-oxoglutarate. L-erythro-4-Hydroxyglutamate + 2-Oxoglutarate <=> (4R)-4-Hydroxy-2-oxoglutarate + L-Glutamate (R05052, EC 2.6.1.1). Catalysed by aspartate aminotransferase: AB3N59_08835.

[Modules complete in this genome]
  Proline biosynthesis, glutamate => proline (M00015)
